Organism: Eucalyptus grandis
Source: MapMan bin assignment (PLAZA 5.0)

Genes assigned to this bin (1):
- LOC104417647 (high-affinity nitrate transporter 3.1)

MapMan bin: Nutrient uptake > nitrogen assimilation > nitrate uptake system > regulatory factor (NRT3)
Identifier: 25.1.2.6
Parent bin: Nutrient uptake > nitrogen assimilation > nitrate uptake system
